MapMan bin: External stimuli response > light > UV-A/blue light > PLP-mediated photoperception > photoreceptor (PLP)
Species: Magnolia biondii
Database: MapMan bin assignment (PLAZA 5.0)
Identifier: 26.1.2.4.1
Parent bin: External stimuli response > light > UV-A/blue light > PLP-mediated photoperception

Genes assigned to this bin (1):
- MBI05_g17476_MAGBIO
